A KEGG organism pathway
Organism: Burkholderia glumae BGR1 (Prokaryotes > Bacteria > Betaproteobacteria > Burkholderia)
Derived from the reference map by orthology, which does not show that the pathway is active here.

## Reaction sequence 1 (genes listed for only part of it)
Step 1: Pectin => Pectate. Pectin + n H2O <=> n Methanol + Pectate (R02362, EC 3.1.1.11). Catalysed by pectinesterase: bglu_2g18920.
Step 2: Pectate => Digalacturonate. Pectate + H2O <=> Digalacturonate + Pectate (R02360, EC 3.2.1.15). Catalysed by polygalacturonase: bglu_1g15100, bglu_2g07060, bglu_2g18930.
Step 3: Digalacturonate => D-Galacturonate. Reaction R07413. No gene is listed for this step.

## Further reactions
- UDP-glucose <=> UDP-glucuronate. UDP-glucose + H2O + 2 NAD+ <=> UDP-glucuronate + 2 NADH + 2 H+ (R00286, EC 1.1.1.22). Catalysed by UDPglucose 6-dehydrogenase: bglu_1g08840, bglu_2g16520.
- D-Xylulose <=> D-Xylulose 5-phosphate. ATP + D-Xylulose <=> ADP + D-Xylulose 5-phosphate (R01639, EC 2.7.1.17). Catalysed by xylulokinase: bglu_1g29430.
- D-Glucose 1-phosphate => UDP-glucose. UTP + D-Glucose 1-phosphate <=> Diphosphate + UDP-glucose (R00289, EC 2.7.7.9). Catalysed by UTP--glucose-1-phosphate uridylyltransferase: bglu_1g21910, bglu_2g08580.
- D-Fructuronate <=> D-Mannonate. D-Mannonate + NAD+ <=> D-Fructuronate + NADH + H+ (R02454, EC 1.1.1.57). Catalysed by fructuronate reductase: bglu_2g01890.
- D-Mannonate <=> 2-Dehydro-3-deoxy-D-gluconate. D-Mannonate <=> 2-Dehydro-3-deoxy-D-gluconate + H2O (R05606, EC 4.2.1.8). Catalysed by mannonate dehydratase: bglu_2g01910.
- D-Tagaturonate => D-Altronate. D-Altronate + NAD+ <=> D-Tagaturonate + NADH + H+ (R02555, EC 1.1.1.58). Catalysed by tagaturonate reductase: bglu_2g18530.
- L-Gulonate <=> D-Fructuronate. L-Gulonate + NAD+ <=> D-Fructuronate + NADH + H+ (R10848, EC 1.1.1.380). Catalysed by L-gulonate 5-dehydrogenase: bglu_2g01920.
- D-Xylose => D-Xylonolactone. D-Xylose + NAD+ <=> D-Xylonolactone + NADH + H+ (R01429, EC 1.1.1.175). Catalysed by D-xylose 1-dehydrogenase: bglu_1g05230, bglu_1g22120.
- D-Xylonolactone <=> D-Xylonate. D-Xylonolactone + H2O <=> D-Xylonate (R02427, EC 3.1.1.110). Catalysed by xylono-1,5-lactonase: bglu_1g22110.
- D-Xylonate <=> 2-Dehydro-3-deoxy-D-xylonate. D-Xylonate <=> 2-Dehydro-3-deoxy-D-xylonate + H2O (R02429, EC 4.2.1.82). Catalysed by xylonate dehydratase: bglu_2g15490.
- 2,5-Dioxopentanoate => 2-Oxoglutarate. 2,5-Dioxopentanoate + NADP+ + H2O <=> 2-Oxoglutarate + NADPH + H+ (R00264, EC 1.2.1.26). Catalysed by 2,5-dioxopentanoate dehydrogenase: bglu_2g03710, bglu_2g18260.
- Pectate => D-Galacturonate. Pectate + H2O <=> D-Galacturonate + Pectate (R01982, EC 3.2.1.15). Catalysed by polygalacturonase: bglu_1g15100, bglu_2g07060, bglu_2g18930.
- 4-Deoxy-L-threo-hex-4-enopyranuronate <=> 5-Dehydro-4-deoxy-D-glucuronate (R13196, EC 4.2.99.25). Catalysed by unsaturated pyranuronate lyase: bglu_2g02780.
- D-Ribulose 5-phosphate <=> D-Xylulose 5-phosphate (R01529, EC 5.1.3.1). Catalysed by ribulose-phosphate 3-epimerase: bglu_1g04420.
- D-Ribulose <=> D-Ribulose 5-phosphate. ATP + D-Ribulose <=> ADP + D-Ribulose 5-phosphate (R01526, EC 2.7.1.47). Catalysed by D-ribulokinase: bglu_2g03600.
- D-Ribulose 1-phosphate <=> Glycerone phosphate + Glycolaldehyde (R12696, EC 4.1.2.17). Catalysed by L-fuculose-phosphate aldolase: bglu_1g13050.
- Ribitol <=> D-Ribulose. Ribitol + NAD+ <=> D-Ribulose + NADH + H+ (R01895, EC 1.1.1.56). Catalysed by ribitol 2-dehydrogenase: bglu_2g03610.
- D-Arabitol <=> D-Xylulose. D-Arabitol + NAD+ <=> D-Xylulose + NADH + H+ (R05604, EC 1.1.1.11). Catalysed by D-arabinitol 4-dehydrogenase: bglu_1g29420.

Name of this pathway: Pentose and glucuronate interconversions - Burkholderia glumae BGR1
KEGG pathway bgl00040
Class: Metabolism > Carbohydrate metabolism
